Molybdopterin biosynthesis in Ichthyobacterium seriolicida JBKA-6

Genome GCF_002369955.1 (Bacteroidota); 1 of 12 orthologous groups present.

- ThiF, Molybdopterin biosynthesis adenylyltransferase (COG0476; EC 2.7.7.80): JBKA6_RS00540 (WP_096684724.1, 355 aa)
  [molybdopterin-synthase sulfur-carrier protein]-C-terminal Gly-Gly + ATP + H(+) = [molybdopterin-synthase sulfur-carrier protein]-C-terminal Gly-Gly-AMP + diphosphate
Not found in this genome: ModA (COG0725), ModB (COG4149), ModC (COG4148), MoaA (COG2896), MoaC (COG0315), MoaE (COG0314), MoaD (COG1977), MobA (COG0746), MobB (COG1763), MoeA (COG0303), MoaB (COG0521)
